(R)-pantothenate biosynthesis in Campylobacter upsaliensis

Class: Cofactor biosynthesis. Proteins placed by automatic annotation (unreviewed entries).

Sub-pathway: (R)-pantoate from 3-methyl-2-oxobutanoate
Step 1 of 2: 3-methyl-2-oxobutanoate hydroxymethyltransferase (EC 2.1.2.11). Genes: panB (CT510_03560, A0A7U8B2W4)
  (6R)-5,10-methylene-5,6,7,8-tetrahydrofolate + 3-methyl-2-oxobutanoate + H2O = 2-dehydropantoate + (6S)-5,6,7,8-tetrahydrofolate [RHEA:11824]

Sub-pathway: beta-alanine from L-aspartate
Step 1 of 1: aspartate 1-decarboxylase (EC 4.1.1.11). Genes: panD (CT510_08460, A0A7U8G9B4)
  L-aspartate + H(+) = beta-alanine + CO2 [RHEA:19497]

Sub-pathway: (R)-pantothenate from (R)-pantoate and beta-alanine
Step 1 of 1: pantoate--beta-alanine ligase (AMP-forming) (EC 6.3.2.1). Genes: panC (CT510_03565, A0A7U8B2V4)
  (R)-pantoate + beta-alanine + ATP = (R)-pantothenate + AMP + diphosphate + H(+) [RHEA:10912]
